Organism: Micromonas commoda
Source: MapMan bin assignment (PLAZA 5.0)

Phosphoserine aminotransferase (2):
MCO03G424, MCO11G731

Phosphoserine phosphatase (1):
MCO16G297

MapMan bin: Amino acid metabolism > biosynthesis > serine family > non-photorespiratory serine
Identifier: 4.1.4.1
Parent bin: Amino acid metabolism > biosynthesis > serine family
Child terms with annotated genes: Amino acid metabolism > biosynthesis > serine family > non-photorespiratory serine > phosphoserine aminotransferase (2); Amino acid metabolism > biosynthesis > serine family > non-photorespiratory serine > phosphoserine phosphatase (1)
